Lipid metabolism > glycerolipid biosynthesis > phosphatidylglycerol
Daucus carota, MapMan bin assignment (PLAZA 5.0)

Identifier: 5.2.7
Parent bin: Lipid metabolism > glycerolipid biosynthesis
Child terms with annotated genes: Lipid metabolism > glycerolipid biosynthesis > phosphatidylglycerol > CDP-diacylglycerol synthase (4); Lipid metabolism > glycerolipid biosynthesis > phosphatidylglycerol > phosphatidylglycerophosphate synthase (PGPS) (2); Lipid metabolism > glycerolipid biosynthesis > phosphatidylglycerol > phosphatidylglycerophosphate phosphatase (PGPP) (1); Lipid metabolism > glycerolipid biosynthesis > phosphatidylglycerol > phosphatidylglycerophosphate phosphatase (PTPMT) (4)

Lipid metabolism > glycerolipid biosynthesis > phosphatidylglycerol > CDP-diacylglycerol synthase (4):
DCAR_022588 DCAR_015887 DCAR_004881 DCAR_027847

Lipid metabolism > glycerolipid biosynthesis > phosphatidylglycerol > phosphatidylglycerophosphate synthase (PGPS) (2):
- DCAR_015258
- DCAR_027699

Lipid metabolism > glycerolipid biosynthesis > phosphatidylglycerol > phosphatidylglycerophosphate phosphatase (PGPP) (1):
- DCAR_009796

Lipid metabolism > glycerolipid biosynthesis > phosphatidylglycerol > phosphatidylglycerophosphate phosphatase (PTPMT) (4):
- DCAR_008519
- DCAR_012022
- DCAR_025072
- DCAR_028644
